Organism: Actinokineospora terrae. Proteins placed by automatic annotation (unreviewed entries).

Member: enoyl-[acyl-carrier-protein] reductase (NADH) (EC 1.3.1.9). Genes: SAMN04487818_10474 (A0A1H9Q3Z1), SAMN04487818_108248 (A0A1H9VCP2)
  a 2,3-saturated acyl-[ACP] + NAD(+) = a (2E)-enoyl-[ACP] + NADH + H(+) [RHEA:10240]

Pathway: mycolic acid biosynthesis (lipid metabolism) in Actinokineospora terrae.
